One subsystem of Path2Models BMID000000141997, a genome-scale metabolic model of Cryptococcus neoformans var. neoformans serotype D (strain B-3501A): 9 reactions and 8 genes.
The model assigns no subsystems; reactions are grouped by the KEGG pathway of their KEGG reaction, so a group may be only a fragment of its pathway. Arrows are two-way because the pipeline did not curate directions.

1. riboflavin-5-phosphate phosphohydrolase (acid optimum), EC 3.1.3.-, 3.1.3.2
   H2O + flavin mononucleotide <-> riboflavin + phosphate  (intracellular)
   Genes: CNBB2100 or CNBM1060

2. ATP:riboflavin 5'-phosphotransferase, EC 2.7.1.26
   H(+) + flavin mononucleotide + ADP <-> riboflavin + ATP  (intracellular)
   Genes: CNBC1330

3. 6,7-Dimethyl-8-(1-D-ribityl)lumazine:6,7-dimethyl-8-(1-D-ribityl)lumazine 2,3-butanediyltransferase, EC 2.5.1.9
   H(+) + riboflavin + 5-amino-6-(D-ribitylamino)uracil <-> H(+) + 2 6,7-dimethyl-8-(1-D-ribityl)lumazine  (intracellular)
   Genes: CNBC1060

4. 5-amino-6-(D-ribitylamino)uracil butanedionetransferase, EC 2.5.1.78, 2.5.1.9
   H(+) + 6,7-dimethyl-8-(1-D-ribityl)lumazine + 2 H2O + phosphate <-> H(+) + 1-deoxy-L-glycero-tetrulose 4-phosphate + 5-amino-6-(D-ribitylamino)uracil  (intracellular)
   Genes: CNBF2070

5. D-ribulose 5-phosphate formate-lyase (L-3,4-dihydroxybutan-2-one 4-phosphate-forming), EC 4.1.99.12
   H(+) + 1-deoxy-L-glycero-tetrulose 4-phosphate + formate <-> D-ribulose 5-phosphate(2-)  (intracellular)
   Genes: CNBE0490

6. CTP:riboflavin 5'-phosphotransferase, EC 2.7.1.161
   H(+) + CDP + flavin mononucleotide <-> riboflavin + CTP(3-)  (intracellular)
   Genes: CNBC1330

7. GTP 7,8-8,9-dihydrolase (diphosphate-forming), EC 3.5.4.25
   3 H2O + GTP <-> 2 H(+) + diphosphate(3-) + formate + 2,5-diamino-4-hydroxy-6-(5-phosphonatoribosylamino)pyrimidine(3-)  (intracellular)
   Genes: CNBA5340

8. 2,5-diamino-6-(5-phospho-D-ribitylamino)pyrimidin-4(3H)-one:NAD+ 1'-oxidoreductase, EC 1.1.1.302
   H(+) + NADH(2-) + 2,5-diamino-4-hydroxy-6-(5-phosphonatoribosylamino)pyrimidine(3-) <-> 2,5-diamino-6-(1-D-ribitylamino)pyrimidin-4(3H)-one 5'-phosphate + NAD(+)  (intracellular)
   Genes: CNBA6060

9. 2,5-diamino-6-(5-phospho-D-ribitylamino)pyrimidin-4(3H)-one:NADP+ 1'-oxidoreductase, EC 1.1.1.302
   H(+) + NADPH + 2,5-diamino-4-hydroxy-6-(5-phosphonatoribosylamino)pyrimidine(3-) <-> 2,5-diamino-6-(1-D-ribitylamino)pyrimidin-4(3H)-one 5'-phosphate + NADP(+)  (intracellular)
   Genes: CNBA6060

Subsystem: Riboflavin metabolism